DTTP biosynthesis in Aquipseudomonas ullengensis

Class: Pyrimidine metabolism. Proteins placed by automatic annotation (unreviewed entries).

Member: thymidylate synthase (EC 2.1.1.45). Genes: thyA (H3H51_18020, A0A7W4LPR6)
  dUMP + (6R)-5,10-methylene-5,6,7,8-tetrahydrofolate = 7,8-dihydrofolate + dTMP [RHEA:12104]
